# Propanoate metabolism - Pseudoduganella plicata
KEGG pathway mpli00640
Organism: Pseudoduganella plicata (Prokaryotes > Bacteria > Betaproteobacteria > Pseudoduganella)
Projected from a reference pathway through KEGG orthologs, so not all of it need apply to this organism.
Class: Metabolism > Carbohydrate metabolism

## Reactions
  Propanoyl-CoA <=> Propenoyl-CoA. Electron-transferring flavoprotein + Propanoyl-CoA <=> Reduced electron-transferring flavoprotein + Propenoyl-CoA (R04432, EC 1.3.8.1). Catalysed by butyryl-CoA dehydrogenase: E1742_16700.
  Oxaloacetate + Propanoyl-CoA <=> 2-Methylcitrate. 2-Methylcitrate + CoA <=> Propanoyl-CoA + Oxaloacetate + H2O (R00931, EC 2.3.3.5). Catalysed by 2-methylcitrate synthase: prpC (E1742_23660).
  2-Methylcitrate => 2-Methyl-trans-aconitate. 2-Methylcitrate <=> 2-Methyl-trans-aconitate + H2O (R11263, EC 4.2.1.117). Catalysed by 2-methylcitrate dehydratase (2-methyl-trans-aconitate forming): acnD (E1742_23665).
  2-Methyl-trans-aconitate <=> (Z)-But-2-ene-1,2,3-tricarboxylate (R11264, EC 5.3.3.-). Catalysed by 2-methylaconitate isomerase: prpF (E1742_23670).
  (2S,3R)-3-Hydroxybutane-1,2,3-tricarboxylate <=> Succinate. (2S,3R)-3-Hydroxybutane-1,2,3-tricarboxylate <=> Pyruvate + Succinate (R00409, EC 4.1.3.30). Catalysed by methylisocitrate lyase: prpB (E1742_23655).
  Propanoyl-CoA <=> Propionyladenylate. Propionyladenylate + CoA <=> AMP + Propanoyl-CoA (R00926, EC 6.2.1.1). Catalysed by acetyl-CoA synthetase: acs (E1742_22240).
  Propionyladenylate <=> Propanoate. ATP + Propanoate <=> Diphosphate + Propionyladenylate (R01354, EC 6.2.1.1). Catalysed by acetyl-CoA synthetase: acs.
  Enzyme N6-(dihydrolipoyl)lysine => Enzyme N6-(lipoyl)lysine. Enzyme N6-(dihydrolipoyl)lysine + NAD+ <=> Enzyme N6-(lipoyl)lysine + NADH + H+ (R07618, EC 1.8.1.4). Catalysed by dihydrolipoyl dehydrogenase: lpdA (E1742_08325), lpdA (E1742_10605), E1742_16975.
  Propanoate <=> Propanoyl-CoA. Acetyl-CoA + Propanoate <=> Acetate + Propanoyl-CoA (R00928, EC 2.8.3.1). Catalysed by propionate CoA-transferase: E1742_13575.
  3-Oxopropanoate <=> beta-Alanine. L-Alanine + 3-Oxopropanoate <=> Pyruvate + beta-Alanine (R00907, EC 2.6.1.18). Catalysed by beta-alanine--pyruvate transaminase: E1742_21505.
  Acetyl-CoA => Malonyl-CoA. ATP + Acetyl-CoA + HCO3- <=> ADP + Orthophosphate + Malonyl-CoA (R00742, EC 6.4.1.2). Catalysed by acetyl-CoA carboxylase, biotin carboxylase subunit: accC (E1742_12240); acetyl-CoA carboxylase carboxyl transferase subunit alpha: E1742_00015; acetyl-CoA carboxylase carboxyl transferase subunit beta: E1742_08895; acetyl-CoA carboxylase biotin carboxyl carrier protein: E1742_12235.
  Succinate <=> Succinyl-CoA. ATP + Succinate + CoA <=> ADP + Orthophosphate + Succinyl-CoA (R00405, EC 6.2.1.5). Catalysed by succinyl-CoA synthetase alpha subunit: sucD (E1742_13425); succinyl-CoA synthetase beta subunit: sucC (E1742_13430).
  Glycerone phosphate => Methylglyoxal. Glycerone phosphate <=> Methylglyoxal + Orthophosphate (R01016, EC 4.2.3.3). Catalysed by methylglyoxal synthase: E1742_11065.
  (S)-Lactate <=> Lactoyl-CoA. Lactoyl-CoA + Propanoate <=> (S)-Lactate + Propanoyl-CoA (R01449, EC 2.8.3.1). Catalysed by propionate CoA-transferase: E1742_13575.

## Modules complete in this genome
  Methylcitrate cycle (M00982)
